# Aminoacyl-tRNA biosynthesis - Candidatus Phytoplasma mali
KEGG pathway pml00970
Organism: Candidatus Phytoplasma mali (Prokaryotes > Bacteria > Mycoplasmatota > Phytoplasma)
Derived from the reference map by orthology, which does not show that the pathway is active here.
Only part of this genome's gene assignments is listed here.
Class: Genetic Information Processing > Translation

Reactions:
- L-Tyrosine => L-Tyrosyl-tRNA(Tyr). ATP + L-Tyrosine + tRNA(Tyr) <=> AMP + Diphosphate + L-Tyrosyl-tRNA(Tyr) (R02918, EC 6.1.1.1). Catalysed by tyrosyl-tRNA synthetase: tyrS (ATP_00114).
- L-Alanine => L-Alanyl-tRNA. ATP + L-Alanine + tRNA(Ala) <=> AMP + Diphosphate + L-Alanyl-tRNA (R03038, EC 6.1.1.7). Catalysed by alanyl-tRNA synthetase: alaS (ATP_00248).
- L-Arginine => L-Arginyl-tRNA(Arg). ATP + L-Arginine + tRNA(Arg) <=> AMP + Diphosphate + L-Arginyl-tRNA(Arg) (R03646, EC 6.1.1.19). Catalysed by arginyl-tRNA synthetase: argS (ATP_00436).
- L-Asparagine => L-Asparaginyl-tRNA(Asn). ATP + L-Asparagine + tRNA(Asn) <=> AMP + Diphosphate + L-Asparaginyl-tRNA(Asn) (R03648, EC 6.1.1.22). Catalysed by asparaginyl-tRNA synthetase: asnS (ATP_00158).
- L-Cysteine => L-Cysteinyl-tRNA(Cys). ATP + L-Cysteine + tRNA(Cys) <=> AMP + Diphosphate + L-Cysteinyl-tRNA(Cys) (R03650, EC 6.1.1.16). Catalysed by cysteinyl-tRNA synthetase: cysS (ATP_00335).
- L-Glutamine => Glutaminyl-tRNA. ATP + L-Glutamine + tRNA(Gln) <=> AMP + Diphosphate + Glutaminyl-tRNA (R03652, EC 6.1.1.18). Catalysed by glutaminyl-tRNA synthetase: glnS (ATP_00201).
- Glycine => Glycyl-tRNA(Gly). ATP + Glycine + tRNA(Gly) <=> AMP + Diphosphate + Glycyl-tRNA(Gly) (R03654, EC 6.1.1.14). Catalysed by glycyl-tRNA synthetase: glyQS (ATP_00304).
- L-Histidine => L-Histidyl-tRNA(His). ATP + L-Histidine + tRNA(His) <=> AMP + Diphosphate + L-Histidyl-tRNA(His) (R03655, EC 6.1.1.21). Catalysed by histidyl-tRNA synthetase: hisS (ATP_00270).
- L-Isoleucine => L-Isoleucyl-tRNA(Ile). ATP + L-Isoleucine + tRNA(Ile) <=> AMP + Diphosphate + L-Isoleucyl-tRNA(Ile) (R03656, EC 6.1.1.5). Catalysed by isoleucyl-tRNA synthetase: ileS (ATP_00252).
- L-Leucine => L-Leucyl-tRNA. ATP + L-Leucine + tRNA(Leu) <=> AMP + Diphosphate + L-Leucyl-tRNA (R03657, EC 6.1.1.4). Catalysed by leucyl-tRNA synthetase: leuS (ATP_00446).
- L-Lysine => L-Lysyl-tRNA. ATP + L-Lysine + tRNA(Lys) <=> AMP + Diphosphate + L-Lysyl-tRNA (R03658, EC 6.1.1.6). Catalysed by lysyl-tRNA synthetase, class II: lysU (ATP_00096).
- L-Methionine => L-Methionyl-tRNA. ATP + L-Methionine + tRNA(Met) <=> AMP + Diphosphate + L-Methionyl-tRNA (R03659, EC 6.1.1.10). Catalysed by methionyl-tRNA synthetase: metG (ATP_00376).
- L-Phenylalanine => L-Phenylalanyl-tRNA(Phe). ATP + L-Phenylalanine + tRNA(Phe) <=> AMP + Diphosphate + L-Phenylalanyl-tRNA(Phe) (R03660, EC 6.1.1.20). Catalysed by phenylalanyl-tRNA synthetase alpha chain: pheS (ATP_00080); phenylalanyl-tRNA synthetase beta chain: pheT (ATP_00079).
- L-Proline => L-Prolyl-tRNA(Pro). ATP + L-Proline + tRNA(Pro) <=> AMP + Diphosphate + L-Prolyl-tRNA(Pro) (R03661, EC 6.1.1.15). Catalysed by prolyl-tRNA synthetase: proS (ATP_00435).
- L-Serine => L-Seryl-tRNA(Ser). ATP + L-Serine + tRNA(Ser) <=> AMP + Diphosphate + L-Seryl-tRNA(Ser) (R03662, EC 6.1.1.11). Catalysed by seryl-tRNA synthetase: serS (ATP_00132).
- L-Threonine => L-Threonyl-tRNA(Thr). ATP + L-Threonine + tRNA(Thr) <=> AMP + Diphosphate + L-Threonyl-tRNA(Thr) (R03663, EC 6.1.1.3). Catalysed by threonyl-tRNA synthetase: thrS (ATP_00165).
- L-Tryptophan => L-Tryptophanyl-tRNA(Trp). ATP + L-Tryptophan + tRNA(Trp) <=> AMP + Diphosphate + L-Tryptophanyl-tRNA(Trp) (R03664, EC 6.1.1.2). Catalysed by tryptophanyl-tRNA synthetase: trpS (ATP_00092).
- L-Valine => L-Valyl-tRNA(Val). ATP + L-Valine + tRNA(Val) <=> AMP + Diphosphate + L-Valyl-tRNA(Val) (R03665, EC 6.1.1.9). Catalysed by valyl-tRNA synthetase: valS (ATP_00338).
- L-Aspartate => L-Aspartyl-tRNA(Asp). tRNA(Asp) + L-Aspartate + ATP <=> L-Aspartyl-tRNA(Asp) + Diphosphate + AMP (R05577, EC 6.1.1.12). Catalysed by aspartyl-tRNA synthetase: aspS (ATP_00271).
- L-Glutamate => L-Glutamyl-tRNA(Glu). tRNA(Glu) + L-Glutamate + ATP <=> L-Glutamyl-tRNA(Glu) + Diphosphate + AMP (R05578, EC 6.1.1.17). Catalysed by glutamyl-tRNA synthetase: gltX (ATP_00334).
- L-Serine => L-Seryl-tRNA(Sec). ATP + L-Serine + tRNA(Sec) <=> AMP + Diphosphate + L-Seryl-tRNA(Sec) (R08218, EC 6.1.1.11). Catalysed by seryl-tRNA synthetase: serS.

Other genes on the map:
- tRNA-Asn: tRNA Asn [K14220]
- tRNA-Asp: tRNA Asp [K14221]
- tRNA-Cys: tRNA Cys [K14222]
- tRNA-Gln: tRNA Gln [K14223]
- tRNA-Glu: tRNA Glu [K14224]
- tRNA-His: tRNA His [K14226]
- tRNA-Ile (tRNA-Ile-1): tRNA Ile [K14227]
- tRNA-Ile (tRNA-Ile-2): tRNA Ile [K14227]
- tRNA-Phe: tRNA Phe [K14231]
- tRNA-Pro: tRNA Pro [K14232]
- tRNA-Trp: tRNA Trp [K14235]
- tRNA-Tyr: tRNA Tyr [K14236]
